LPS core biosynthesis in Aureibaculum algae

Class: Bacterial outer membrane biogenesis. Proteins placed by automatic annotation (unreviewed entries).

Member: lipid IVA 3-deoxy-D-manno-octulosonic acid transferase (EC 2.4.99.12). Genes: FF125_00685 (A0A5B7TNQ3)
  lipid IVA (E. coli) + CMP-3-deoxy-beta-D-manno-octulosonate = alpha-Kdo-(2->6)-lipid IVA (E. coli) + CMP + H(+) [RHEA:28066]
